Protein lipoylation via endogenous pathway in Bradyrhizobium cajani

Class: Protein modification. Proteins placed by automatic annotation (unreviewed entries).

Sub-pathway: protein N(6)-(lipoyl)lysine from octanoyl-[acyl-carrier-protein]
Step 1 of 2: lipoyl(octanoyl) transferase (EC 2.3.1.181). Genes: lipB (GPL20_09485, A0A844TA53)
  octanoyl-[ACP] + L-lysyl-[protein] = N(6)-octanoyl-L-lysyl-[protein] + holo-[ACP] + H(+) [RHEA:17665]
Step 2 of 2: lipoyl synthase (EC 2.8.1.8). Genes: lipA (GPL20_18410, A0A844TGD4)
  [[Fe-S] cluster scaffold protein carrying a second [4Fe-4S](2+) cluster] + N(6)-octanoyl-L-lysyl-[protein] + 2 oxidized [2Fe-2S]-[ferredoxin] + 2 S-adenosyl-L-methionine + 4 H(+) = [[Fe-S] cluster scaffold protein] + N(6)-[(R)-dihydrolipoyl]-L-lysyl-[protein] + 4 Fe(3+) + 2 hydrogen sulfide + 2 5'-deoxyadenosine + 2 L-methionine + 2 reduced [2Fe-2S]-[ferredoxin] [RHEA:16585]
